MapMan bin: Vesicle trafficking > multi-pathway trafficking regulation > target membrane fusion > SNARE membrane fusion complexes > R-type SNARE longin components > YKT6-group component
Species: Lotus japonicus
Database: MapMan bin assignment (MapMan store resource 543)
Identifier: 22.5.3.1.5.2
Parent bin: Vesicle trafficking > multi-pathway trafficking regulation > target membrane fusion > SNARE membrane fusion complexes > R-type SNARE longin components

Genes assigned to this bin (1):
- lotjagi6g1v0205500
